Protein lipoylation via endogenous pathway in Chrysemys picta bellii

Class: Protein modification. Proteins placed by automatic annotation (unreviewed entries).

Sub-pathway: protein N(6)-(lipoyl)lysine from octanoyl-[acyl-carrier-protein]
Step 2 of 2: lipoyl synthase (EC 2.8.1.8). Genes: LIAS (A0A8C3HJ54)
  [[Fe-S] cluster scaffold protein carrying a second [4Fe-4S](2+) cluster] + N(6)-octanoyl-L-lysyl-[protein] + 2 oxidized [2Fe-2S]-[ferredoxin] + 2 S-adenosyl-L-methionine + 4 H(+) = [[Fe-S] cluster scaffold protein] + N(6)-[(R)-dihydrolipoyl]-L-lysyl-[protein] + 4 Fe(3+) + 2 hydrogen sulfide + 2 5'-deoxyadenosine + 2 L-methionine + 2 reduced [2Fe-2S]-[ferredoxin] [RHEA:16585]
